MapMan bin: Cell division > meiotic recombination > meiotic crossover > FANCM-MHF DNA remodeling complex
Species: Marchantia polymorpha
Database: MapMan bin assignment (MapMan store resource 538)
Identifier: 13.3.5.4
Parent bin: Cell division > meiotic recombination > meiotic crossover
Child terms with annotated genes: Cell division > meiotic recombination > meiotic crossover > FANCM-MHF DNA remodeling complex > DNA translocase component FANCM (1); Cell division > meiotic recombination > meiotic crossover > FANCM-MHF DNA remodeling complex > component MHF1 (1); Cell division > meiotic recombination > meiotic crossover > FANCM-MHF DNA remodeling complex > component MHF2 (1)

Cell division > meiotic recombination > meiotic crossover > FANCM-MHF DNA remodeling complex > DNA translocase component FANCM (1):
mapoly0001s0472

Cell division > meiotic recombination > meiotic crossover > FANCM-MHF DNA remodeling complex > component MHF1 (1):
- mapoly0109s0028

Cell division > meiotic recombination > meiotic crossover > FANCM-MHF DNA remodeling complex > component MHF2 (1):
mapoly0166s0013
